GNAS
Organism: Homo sapiens
Evidence: text mining, prediction, high-throughput screens or automatic expansion of pathway diagrams; not curated as such by hand
Identifier: O95467
Protein name: Neuroendocrine secretory protein 55

Text-mined or predicted regulation:
USF1 (Upstream stimulatory factor 1) induces transcription of GNAS [ExTRI; PMID 18192900]
Transcription factors without a cited paper, each regulates transcription of GNAS: ATF1, BCL11A, BCL6, CBX2, CREB1, CREM, CTCFL, FOXJ2, HBP1, HMGN3, KDM5B, KLF9, MAX, MAZ, MBD2, MBD3, MYC, MYCN, NEUROD1, NFATC1, PAX5, PAX6, RARA, RFX5, SMAD5, SOX9, SP1, TBP, TFAP2A, ZBED1, ZFX, ZHX2, ZKSCAN1, ZNF207 [ReMap, DoRothEA confidence D]; ATF2, E2F1, FOXP2, MEF2B [HOCOMOCO, ReMap, DoRothEA confidence C]; CEBPA, EGR1, ESR1, ETS1, FOS, FOXA1, FOXP1, GATA3, MITF, STAT1, TFAP2C [PAZAR, DoRothEA confidence D]; CTCF [HOCOMOCO, JASPAR, PAZAR, DoRothEA confidence C]; E2F6 [JASPAR, ReMap, DoRothEA confidence C]; EP300 [ENCODE-distal]; SOX2 [JASPAR, PAZAR, DoRothEA confidence C]; SUZ12, TAF1 [ENCODE-proximal]